Organism: Tripterygium wilfordii
Source: MapMan bin assignment (PLAZA 5.0)

NADPH:cytochrome reductase (4):
TWI32G0568, TWI36G0344, TWI56G1361, TWI63G1242

MapMan bin: Cell wall organisation > lignin > monolignol biosynthesis > Cyt-P450 hydroxylase electron supply
Identifier: 21.6.1.10
Parent bin: Cell wall organisation > lignin > monolignol biosynthesis
Child terms with annotated genes: Cell wall organisation > lignin > monolignol biosynthesis > Cyt-P450 hydroxylase electron supply > NADPH:cytochrome P450 reductase (CPR) (4)
